Methionine and cysteine metabolism in Enterobacter cloacae ERR2221117
Subsystem of AGORA2 Enterobacter cloacae ERR2221117, a genome-scale metabolic model of Enterobacter cloacae ERR2221117, version 2.01. It holds 26 reactions and 23 genes.

- 2-Hydroxy-3-keto-5-methylthiopentenyl-1-phosphate → 2,3-diketo-5-methylthio-1-phosphopentane in the cytosol. 2-Hydroxy-3-keto-5-methylthiopentenyl-1-phosphate isomerase (EC 5.3.2.5), encoded by ERR2221117.contigs.RAST.CDS.2958.
- 2,3-diketo-5-methylthio-1-phosphopentane + H2O → 1,2-Dihydroxy-5-(Methylthio)Pent-1-En-3-One + H+ + phosphate in the cytosol. Acireductone Synthase (Homo Sapiens), encoded by ERR2221117.contigs.RAST.CDS.2958.
- 1,2-Dihydroxy-5-(Methylthio)Pent-1-En-3-One + O2 → 2-keto-4-methylthiobutyrate + Formate + H+ in the cytosol. Acireductone Dixoygenase 1 (Homo Sapiens), encoded by ERR2221117.contigs.RAST.CDS.2957.
- 2-keto-4-methylthiobutyrate + L-glutamate → 2-Oxoglutarate + L-methionine in the cytosol. 2-keto-4-methylthiobutyrate transamination (EC 2.6.1.5, 2.6.1.57), encoded by ERR2221117.contigs.RAST.CDS.2960.
- ATP + H2O + L-methionine → S-Adenosyl-L-methionine + phosphate + Diphosphate in the cytosol. Methionine Adenosyltransferase (EC 2.5.1.6), encoded by ERR2221117.contigs.RAST.CDS.2086.
- 5 Methyltetrahydropteroyltri L glutamate + S-Adenosyl-L-homocysteine + H+ ⇌ S-Adenosyl-L-methionine + Tetrahydropteroyltri L glutamate in the cytosol. Methyltransferase (EC 2.1.1.-), encoded by ERR2221117.contigs.RAST.CDS.657 or ERR2221117.contigs.RAST.CDS.3499.
- S-Adenosyl-L-methionine + L-homocysteine → S-Adenosyl-L-homocysteine + H+ + L-methionine in the cytosol. homocysteine S-methyltransferase (EC 2.1.1.10), encoded by ERR2221117.contigs.RAST.CDS.693.
- S-Adenosyl-L-homocysteine + H2O ⇌ Adenine + S-Ribosyl-L-homocysteine in the cytosol. S-adenosylhomocysteine nucleosidase reversible (EC 3.2.2.9), encoded by ERR2221117.contigs.RAST.CDS.1245 and ERR2221117.contigs.RAST.CDS.1245.
- S-Ribosyl-L-homocysteine → 4,5-dihydroxy-2,3-pentanedione + L-homocysteine in the cytosol. S-ribosylhomocysteine cleavage enzyme (EC 4.4.1.21), encoded by ERR2221117.contigs.RAST.CDS.892.
- L-homocysteine + L-serine → L-cystathionine + H2O in the cytosol. Cystathionine Beta-Synthase (EC 4.2.1.22), encoded by ERR2221117.contigs.RAST.CDS.4411.
- L-cystathionine + H2O → 2-Oxobutanoate + L-cysteine + Ammonium in the cytosol. Cystathionine G-Lyase (EC 4.4.1.1), encoded by ERR2221117.contigs.RAST.CDS.4410.
- H2O + O-Succinyl-L-homoserine ⇌ 2-Oxobutanoate + H+ + Ammonium + Succinate in the cytosol. O-succinylhomoserine lyase (elimination), reversible (EC 4.2.99.9), encoded by ERR2221117.contigs.RAST.CDS.2477.
- L-cysteine + O-Succinyl-L-homoserine ⇌ L-cystathionine + H+ + Succinate in the cytosol. O-succinylhomoserine lyase reversible (EC 4.2.99.9), encoded by ERR2221117.contigs.RAST.CDS.2477.
- L-cystathionine + H2O → L-homocysteine + Ammonium + Pyruvate in the cytosol. cystathionine b-lyase (EC 4.4.1.8), encoded by ERR2221117.contigs.RAST.CDS.2030.
- L-homocysteine + S-Methyl-L-methionine → H+ + 2 L-methionine in the cytosol. Homocysteine Methyltransferase (EC 2.1.1.10), encoded by ERR2221117.contigs.RAST.CDS.693.
- L-Methionine Sulfoxide + Reduced thioredoxin ⇌ H2O + L-methionine + Oxidized thioredoxin in the cytosol. L-methionine-S-oxide reductase, reversible (EC 1.8.4.13, 1.8.4.14), encoded by ERR2221117.contigs.RAST.CDS.3409.
- 5-Methyltetrahydrofolate + L-homocysteine ⇌ H+ + L-methionine + 5,6,7,8-Tetrahydrofolate in the cytosol. 5-MethyltetrahydrofolateL-homocysteine S-methyltransferase (EC 2.1.1.13), encoded by ERR2221117.contigs.RAST.CDS.2805.
- O-Acetyl-L-serine + Reduced thioredoxin + thiosulfate(2-) ⇌ Acetate + L-cysteine + H+ + Sulfite + Oxidized thioredoxin in the cytosol. cysteine synthase (Thiosulfate) (EC 2.5.1.47), encoded by ERR2221117.contigs.RAST.CDS.2314.
- L-cysteine + H2O → Hydrogen sulfide + Ammonium + Pyruvate in the cytosol. Cysteine Desulfhydrase (EC 4.4.1.1), encoded by ERR2221117.contigs.RAST.CDS.4410 or ERR2221117.contigs.RAST.CDS.2030.
- O-Acetyl-L-serine + Hydrogen sulfide → Acetate + L-cysteine + H+ in the cytosol. cysteine synthase (EC 2.5.1.47), encoded by ERR2221117.contigs.RAST.CDS.2314 or (ERR2221117.contigs.RAST.CDS.2320 or ERR2221117.contigs.RAST.CDS.779).
- O-Acetyl-L-homoserine + L-cysteine → Acetate + L-cystathionine + H+ in the cytosol. O-Acetyl-L-homoserine succinate-lyase (adding cysteine) (EC 2.5.1.48), encoded by ERR2221117.contigs.RAST.CDS.2477.
- 5 Methyltetrahydropteroyltri L glutamate + L-homocysteine → L-methionine + Tetrahydropteroyltri L glutamate in the cytosol. 5 methyltetrahydropteroyltriglutamate homocysteine S methyltransferase (EC 2.1.1.14), encoded by ERR2221117.contigs.RAST.CDS.657 or ERR2221117.contigs.RAST.CDS.3499.
- L-homoserine + Succinyl-CoA → CoA + O-Succinyl-L-homoserine in the cytosol. homoserine O-succinyltransferase (EC 2.3.1.46), encoded by ERR2221117.contigs.RAST.CDS.2810.
- Phosphoadenosine phosphosulfate + Reduced thioredoxin → 2 H+ + adenosine 3,5-bismonophosphate(4-) + Sulfite + Oxidized thioredoxin in the cytosol. RE3009C, encoded by unknown gene and ERR2221117.contigs.RAST.CDS.2580.
- Acetyl-CoA + L-serine → O-Acetyl-L-serine + CoA in the cytosol. Serine acetyltransferase (EC 2.3.1.30), encoded by ERR2221117.contigs.RAST.CDS.3541.
- L-serine → Ammonium + Pyruvate in the cytosol. L-Serine Ammonia-Lyase Ec:4.3.1.17, encoded by (ERR2221117.contigs.RAST.CDS.2608 or ERR2221117.contigs.RAST.CDS.831) and (ERR2221117.contigs.RAST.CDS.2608 or ERR2221117.contigs.RAST.CDS.831).

Genes: ERR2221117.contigs.RAST.CDS.657, ERR2221117.contigs.RAST.CDS.3499, ERR2221117.contigs.RAST.CDS.1245, ERR2221117.contigs.RAST.CDS.4410, ERR2221117.contigs.RAST.CDS.2030, ERR2221117.contigs.RAST.CDS.2314, ERR2221117.contigs.RAST.CDS.2320, ERR2221117.contigs.RAST.CDS.779, ERR2221117.contigs.RAST.CDS.4411, ERR2221117.contigs.RAST.CDS.2957, ERR2221117.contigs.RAST.CDS.2958, ERR2221117.contigs.RAST.CDS.693, ERR2221117.contigs.RAST.CDS.2810, ERR2221117.contigs.RAST.CDS.2086, ERR2221117.contigs.RAST.CDS.2477, ERR2221117.contigs.RAST.CDS.3409, ERR2221117.contigs.RAST.CDS.2805, ERR2221117.contigs.RAST.CDS.2580, ERR2221117.contigs.RAST.CDS.892, ERR2221117.contigs.RAST.CDS.3541, ERR2221117.contigs.RAST.CDS.2960, ERR2221117.contigs.RAST.CDS.2608, ERR2221117.contigs.RAST.CDS.831